IMP biosynthesis via salvage pathway in Hoylesella oralis ATCC 33269

Class: Purine metabolism. Proteins placed by automatic annotation (unreviewed entries).

Sub-pathway: IMP from hypoxanthine
Step 1 of 1: hypoxanthine phosphoribosyltransferase (EC 2.4.2.8). Genes: hpt (HMPREF0663_11453, E7RQK2)
  GMP + diphosphate = guanine + 5-phospho-alpha-D-ribose 1-diphosphate [RHEA:25424]
  IMP + diphosphate = hypoxanthine + 5-phospho-alpha-D-ribose 1-diphosphate [RHEA:17973]
